XMP biosynthesis via de novo pathway in Paucihalobacter ruber

Class: Purine metabolism. Proteins placed by automatic annotation (unreviewed entries).

Sub-pathway: XMP from IMP
Step 1 of 1: IMP dehydrogenase (EC 1.1.1.205). Genes: guaB (FJ651_07090, A0A506PJ83)
  IMP + NAD(+) + H2O = XMP + NADH + H(+) [RHEA:11708]
